Organism: Streptococcus canis. Proteins placed by automatic annotation (unreviewed entries).

Sub-pathway: L-valine from pyruvate
Step 4 of 4: branched-chain-amino-acid transaminase (EC 2.6.1.42). Genes: ilvE (FMV2238Y02_06030, A0A3P5Y5S7)
  L-isoleucine + 2-oxoglutarate = (S)-3-methyl-2-oxopentanoate + L-glutamate [RHEA:24801]
  L-leucine + 2-oxoglutarate = 4-methyl-2-oxopentanoate + L-glutamate [RHEA:18321]
  L-valine + 2-oxoglutarate = 3-methyl-2-oxobutanoate + L-glutamate [RHEA:24813]

Pathway: L-valine biosynthesis (amino-acid biosynthesis) in Streptococcus canis.
